# Phytohormone action > signalling peptides > CRP (cysteine-rich-peptide) category > STIG1-peptide activity > STIG1/GRI-precursor polypeptide

Organism: Ananas comosus
Source: MapMan bin assignment (PLAZA 5.0)

Genes assigned to this bin (6):
- Aco007992
- Aco019207
- LOC109710240 (stigma-specific STIG1-like protein 2)
- LOC109711117 (stigma-specific STIG1-like protein 2)
- LOC109716205 (stigma-specific STIG1-like protein 1)
- LOC109717905 (mucin-1-like)

Identifier: 11.10.2.2.1
Parent bin: Phytohormone action > signalling peptides > CRP (cysteine-rich-peptide) category > STIG1-peptide activity
